EMBL GEMs Clostridium homopropionicum DSM 5847: Nitrogen metabolism
Organism: Clostridium homopropionicum DSM 5847
4 reactions and 1 gene.
The model file names no subsystems; reactions are grouped by the subsystem or pathway that their identifiers have in BiGG, VMH, KEGG or MetaCyc, so a group may be only a fragment of its pathway.

1. Allantoinase (ALLTN), EC 3.5.2.5
   Allantoin + H2O → Allantoate + H+  (cytosol)
   Genes: WP_052221086.1

2. Nitrite Reductase (Ubiquinole-8, periplasm) (NTRIR3pp)
   3 Ubiquinol-8 [cytosol] + 2 H+ [periplasm] + Nitrite [periplasm] → 3 Ubiquinone-8 [cytosol] + 2 H2O [periplasm] + Ammonium [periplasm]

3. Nitrite Reductase (Menaquinole-8, periplasm) (NTRIR4pp)
   3 Menaquinol 8 [cytosol] + 2 H+ [periplasm] + Nitrite [periplasm] → 3 Menaquinone 8 [cytosol] + 2 H2O [periplasm] + Ammonium [periplasm]

4. Ureidoglycolate hydrolase (UGLYCH), EC 3.5.3.19
   2 H+ + H2O + (-)-Ureidoglycolate → CO2 + Glyoxylate + 2 Ammonium  (cytosol)